A KEGG organism pathway
Organism: Paraphotobacterium marinum (Prokaryotes > Bacteria > other Gammaproteobacteria > Paraphotobacterium)
Projected from a reference pathway through KEGG orthologs, so not all of it need apply to this organism.

Reaction sequence 1
Step 1: L-Glutamate => L-Glutamyl 5-phosphate. ATP + L-Glutamate <=> ADP + L-Glutamyl 5-phosphate (R00239, EC 2.7.2.11). Catalysed by glutamate 5-kinase: CF386_05420.
Step 2: L-Glutamyl 5-phosphate => L-Glutamate 5-semialdehyde. L-Glutamate 5-semialdehyde + Orthophosphate + NADP+ <=> L-Glutamyl 5-phosphate + NADPH + H+ (R03313, EC 1.2.1.41). Catalysed by glutamate-5-semialdehyde dehydrogenase: CF386_05425.
Step 3: L-Glutamate 5-semialdehyde <=> (S)-1-Pyrroline-5-carboxylate. L-Glutamate 5-semialdehyde <=> (S)-1-Pyrroline-5-carboxylate + H2O (R03314). Non-enzymatic.
Step 4: (S)-1-Pyrroline-5-carboxylate <=> L-Proline. L-Proline + NADP+ <=> (S)-1-Pyrroline-5-carboxylate + NADPH + H+ (R01251, EC 1.5.1.2). Catalysed by pyrroline-5-carboxylate reductase: CF386_08505.

Reaction sequence 2
Step 1: L-Proline => (S)-1-Pyrroline-5-carboxylate. L-Proline + Quinone <=> (S)-1-Pyrroline-5-carboxylate + Hydroquinone (R01253, EC 1.5.5.2). Catalysed by RHH-type transcriptional regulator, proline utilization regulon repressor / proline dehydrogenase / delta 1-pyrroline-5-carboxylate dehydrogenase: CF386_11715.
Step 2: (S)-1-Pyrroline-5-carboxylate <=> L-Glutamate 5-semialdehyde. L-Glutamate 5-semialdehyde <=> (S)-1-Pyrroline-5-carboxylate + H2O (R03314). Non-enzymatic.
Step 3: L-Glutamate 5-semialdehyde => L-Glutamate. L-Glutamate 5-semialdehyde + NADP+ + H2O <=> L-Glutamate + NADPH + H+ (R13148, EC 1.2.1.88). Catalysed by RHH-type transcriptional regulator, proline utilization regulon repressor / proline dehydrogenase / delta 1-pyrroline-5-carboxylate dehydrogenase: CF386_11715.

Reaction sequence 3 (genes listed for only part of it)
Step 1: L-Arginine => N2-Succinyl-L-arginine. Succinyl-CoA + L-Arginine <=> CoA + N2-Succinyl-L-arginine (R00832, EC 2.3.1.109). Catalysed by arginine N-succinyltransferase: astA (CF386_02615).
Step 2: N2-Succinyl-L-arginine => N2-Succinyl-L-ornithine. N2-Succinyl-L-arginine + 2 H2O <=> N2-Succinyl-L-ornithine + CO2 + 2 Ammonia (R04189, EC 3.5.3.23). Catalysed by succinylarginine dihydrolase: astB (CF386_06410).
Step 3: N2-Succinyl-L-ornithine => N-Succinyl-L-glutamate 5-semialdehyde. Reaction R04217. No gene is listed for this step.
Step 4: N-Succinyl-L-glutamate 5-semialdehyde => N-Succinyl-L-glutamate. Reaction R05049. No gene is listed for this step.
Step 5: N-Succinyl-L-glutamate => L-Glutamate. N-Succinyl-L-glutamate + H2O <=> L-Glutamate + Succinate (R00411, EC 3.5.1.96). Catalysed by succinylglutamate desuccinylase: CF386_07245, CF386_07250.

Further reactions
- (S)-1-Pyrroline-5-carboxylate <=> L-Proline. L-Proline + NAD+ <=> (S)-1-Pyrroline-5-carboxylate + NADH + H+ (R01248, EC 1.5.1.2). Catalysed by pyrroline-5-carboxylate reductase: CF386_08505.
- 4-Guanidinobutanamide => 4-Guanidinobutanoate. 4-Guanidinobutanamide + H2O <=> 4-Guanidinobutanoate + Ammonia (R03180, EC 3.5.1.4). Catalysed by amidase: CF386_09585.
- L-Aspartate 4-semialdehyde + Putrescine => Carboxyspermidine. Putrescine + L-Aspartate 4-semialdehyde + NADPH + H+ <=> Carboxyspermidine + H2O + NADP+ (R09079, EC 1.5.1.43). Catalysed by carboxynorspermidine synthase: CF386_00310.
- Carboxyspermidine => Spermidine. Carboxyspermidine <=> Spermidine + CO2 (R09081, EC 4.1.1.96). Catalysed by carboxynorspermidine decarboxylase: nspC (CF386_00305).
- L-Glutamate 5-semialdehyde => L-Glutamate. L-Glutamate 5-semialdehyde + NAD+ + H2O <=> L-Glutamate + NADH + H+ (R00245, EC 1.2.1.88). Catalysed by RHH-type transcriptional regulator, proline utilization regulon repressor / proline dehydrogenase / delta 1-pyrroline-5-carboxylate dehydrogenase: CF386_11715.
- (S)-1-Pyrroline-5-carboxylate => L-Glutamate. (S)-1-Pyrroline-5-carboxylate + NAD+ + 2 H2O <=> L-Glutamate + NADH + H+ (R00707, EC 1.2.1.88). Catalysed by RHH-type transcriptional regulator, proline utilization regulon repressor / proline dehydrogenase / delta 1-pyrroline-5-carboxylate dehydrogenase: CF386_11715.
- L-1-Pyrroline-3-hydroxy-5-carboxylate => Hydroxyproline. Hydroxyproline + NAD+ <=> L-1-Pyrroline-3-hydroxy-5-carboxylate + NADH + H+ (R03291, EC 1.5.1.2). Catalysed by pyrroline-5-carboxylate reductase: CF386_08505.
- L-1-Pyrroline-3-hydroxy-5-carboxylate => Hydroxyproline. Hydroxyproline + NADP+ <=> L-1-Pyrroline-3-hydroxy-5-carboxylate + NADPH + H+ (R03293, EC 1.5.1.2). Catalysed by pyrroline-5-carboxylate reductase: CF386_08505.
- L-4-Hydroxyglutamate semialdehyde => L-erythro-4-Hydroxyglutamate. L-erythro-4-Hydroxyglutamate + NADH + H+ <=> L-4-Hydroxyglutamate semialdehyde + NAD+ + H2O (R05051, EC 1.2.1.88). Catalysed by RHH-type transcriptional regulator, proline utilization regulon repressor / proline dehydrogenase / delta 1-pyrroline-5-carboxylate dehydrogenase: CF386_11715.
- L-1-Pyrroline-3-hydroxy-5-carboxylate => L-erythro-4-Hydroxyglutamate. L-1-Pyrroline-3-hydroxy-5-carboxylate + NAD+ + 2 H2O <=> L-erythro-4-Hydroxyglutamate + NADH + H+ (R04444, EC 1.2.1.88). Catalysed by RHH-type transcriptional regulator, proline utilization regulon repressor / proline dehydrogenase / delta 1-pyrroline-5-carboxylate dehydrogenase: CF386_11715.
- L-1-Pyrroline-3-hydroxy-5-carboxylate => L-erythro-4-Hydroxyglutamate. L-1-Pyrroline-3-hydroxy-5-carboxylate + NADP+ + 2 H2O <=> L-erythro-4-Hydroxyglutamate + NADPH + H+ (R04445, EC 1.2.1.88). Catalysed by RHH-type transcriptional regulator, proline utilization regulon repressor / proline dehydrogenase / delta 1-pyrroline-5-carboxylate dehydrogenase: CF386_11715.
- 1,3-Diaminopropane + L-Aspartate 4-semialdehyde => Carboxynorspermidine. 1,3-Diaminopropane + L-Aspartate 4-semialdehyde + NADPH + H+ <=> Carboxynorspermidine + H2O + NADP+ (R09080, EC 1.5.1.43). Catalysed by carboxynorspermidine synthase: CF386_00310.
- Carboxynorspermidine => Norspermidine. Carboxynorspermidine <=> Norspermidine + CO2 (R09082, EC 4.1.1.96). Catalysed by carboxynorspermidine decarboxylase: nspC.

This pathway is Arginine and proline metabolism - Paraphotobacterium marinum.
KEGG pathway pmai00330
Class: Metabolism > Amino acid metabolism

Modules complete in this genome
- Proline biosynthesis, glutamate => proline (M00015)
- Proline degradation, proline => glutamate (M00970)
